L-leucine biosynthesis in Roseivivax marinus

Class: Amino-acid biosynthesis. Proteins placed by automatic annotation (unreviewed entries).

Sub-pathway: L-leucine from 3-methyl-2-oxobutanoate
Step 1 of 4: 2-isopropylmalate synthase (EC 2.3.3.13). Genes: leuA (ATO8_07251, W4HM07)
  3-methyl-2-oxobutanoate + acetyl-CoA + H2O = (2S)-2-isopropylmalate + CoA + H(+) [RHEA:21524]
Step 2 of 4: 3-isopropylmalate dehydratase (EC 4.2.1.33). Genes: leuC (ATO8_11956, W4HHN6), ATO8_10719 (W4HIG6), leuD (ATO8_11961, W4HIM6), leuC (ATO8_10724, W4HKI2)
  (2R,3S)-3-isopropylmalate = (2S)-2-isopropylmalate [RHEA:32287]
Step 3 of 4: 3-isopropylmalate dehydrogenase (EC 1.1.1.85). Genes: leuB (ATO8_11976, W4HJF0)
  (2R,3S)-3-isopropylmalate + NAD(+) = 4-methyl-2-oxopentanoate + CO2 + NADH [RHEA:32271]
Step 4 of 4: branched-chain-amino-acid transaminase (EC 2.6.1.42). Genes: ilvE (ATO8_12566, W4HI78)
  L-isoleucine + 2-oxoglutarate = (S)-3-methyl-2-oxopentanoate + L-glutamate [RHEA:24801]
  L-leucine + 2-oxoglutarate = 4-methyl-2-oxopentanoate + L-glutamate [RHEA:18321]
  L-valine + 2-oxoglutarate = 3-methyl-2-oxobutanoate + L-glutamate [RHEA:24813]
